Fructose and mannose metabolism in Lactobacillus frumenti DSM 13145
Subsystem of AGORA2 Lactobacillus frumenti DSM 13145, a genome-scale metabolic model of Lactobacillus frumenti DSM 13145, version 2.01. It holds 7 reactions and 7 genes.
Reactions are grouped by the subsystem they have in other AGORA2 strains.

1. Hexokinase (D-Mannose:ATP) (HEX4), EC 2.7.1.1, 2.7.1.7
   ATP + D-Mannose -> ADP + proton + D-Mannose 6-phosphate  (cytoplasm)

2. Mannose-6-Phosphate Isomerase (MAN6PI), EC 5.3.1.8
   D-Mannose 6-phosphate <-> D-Fructose 6-phosphate  (cytoplasm)
   Genes: FD27_RS06010

3. D-Fructose-6-phosphate D-erythrose-4-phosphate-lyase (F6PE4PL), EC 4.1.2.22
   D-Fructose 6-phosphate + hydrogenphosphate -> Acetyl phosphate + D-Erythrose 4-phosphate + Water  (cytoplasm)
   Genes: FD27_RS03270

4. Phosphomannomutase (PMANM), EC 5.4.2.8
   D-Mannose 1-phosphate <-> D-Mannose 6-phosphate  (cytoplasm)
   Genes: FD27_RS01690

5. Alpha-galactosidase (EC 3.2.1.22) (MANA4)
   Water + mannotriose (beta-1,4) <-> D-Galactose + Melibiose  (cytoplasm)
   Genes: FD27_RS00155

6. D-Sorbitol Dehydrogenase (D-Fructose Producing) (SBTD_D2), EC 1.1.1.14, 1.1.1.15
   Nicotinamide adenine dinucleotide + D-glucitol -> D-Fructose + proton + Nicotinamide adenine dinucleotide - reduced  (cytoplasm)
   Genes: FD27_RS00025 or FD27_RS03605

7. Hexokinase (D-Fructose:ATP) (HEX7), EC 2.7.1.1, 2.7.1.4
   ATP + D-Fructose -> ADP + D-Fructose 6-phosphate + proton  (cytoplasm)
   Genes: FD27_RS00015

Genes: FD27_RS03270, FD27_RS00015, FD27_RS06010, FD27_RS00155, FD27_RS01690, FD27_RS00025, FD27_RS03605